Organism: Pectinatus frisingensis MB139, genome GCF_014076555.1 (Negativicutes); 4 of 8 orthologous groups of one pathway present.

- CysN, Sulfate adenylyltransferase large subunit (COG2895; EC 2.7.7.4): F8M42_RS12275 (WP_182186992.1, 564 aa)
- CysH, Phosphoadenylyl sulfate (PAPS) reductase (COG0175; EC 1.8.4.8): F8M42_RS12270 (WP_182186990.1, 316 aa)
- CysE, Serine acetyltransferase (COG1045; EC 2.3.1.30): F8M42_RS07635 (WP_182188680.1, 247 aa)
- CysK, Cysteine synthase (COG0031; EC 2.5.1.47): F8M42_RS01490 (WP_182187656.1, 310 aa), F8M42_RS02615 (WP_229711409.1, 68 aa), F8M42_RS03375 (WP_182187967.1, 303 aa)
Not found in this genome: MET3 (COG2046), CysC (COG0529), CysJ (COG0369), CysI (COG0155)

Pathway or system: Cysteine biosynthesis.
